A KEGG organism pathway
Organism: Ampullimonas aquatilis (Prokaryotes > Bacteria > Betaproteobacteria > Ampullimonas)
Derived from the reference map by orthology, which does not show that the pathway is active here.
Only part of this genome's gene assignments is listed here.

## Genes
  ACMYR3_15145: thymidylate synthase [K00560; EC 2.1.1.45]
  glyA (ACMYR3_10800): glycine hydroxymethyltransferase [K00600; EC 2.1.2.1]

The pathway described above: Folate transport and metabolism - Ampullimonas aquatilis
KEGG pathway aaqa04981
Class: Organismal Systems > Digestive system
